Novobiocin biosynthesis - Roseovarius sp. AK1035
KEGG pathway rok00401
Organism: Roseovarius sp. AK1035 (Prokaryotes > Bacteria > Alphaproteobacteria > Roseovarius)
Projected from a reference pathway through KEGG orthologs, so not all of it need apply to this organism.
Class: Metabolism > Biosynthesis of other secondary metabolites

[Reactions]
* L-Tyrosine <=> 3-(4-Hydroxyphenyl)pyruvate. L-Tyrosine + 2-Oxoglutarate <=> 3-(4-Hydroxyphenyl)pyruvate + L-Glutamate (R00734, EC 2.6.1.1, 2.6.1.9). Catalysed by aspartate aminotransferase: RAK1035_3410; aspartate aminotransferase: RAK1035_1706; histidinol-phosphate aminotransferase: RAK1035_0203, RAK1035_2552.
* Prephenate => 3-(4-Hydroxyphenyl)pyruvate. Prephenate + NAD+ <=> 3-(4-Hydroxyphenyl)pyruvate + CO2 + NADH + H+ (R01728, EC 1.3.1.12). Catalysed by cyclohexadieny/prephenate dehydrogenase: RAK1035_0204.
